A KEGG organism pathway
Organism: Ziziphus jujuba (Chinese jujube) (Eukaryotes > Plants > Eudicots > Buckthorn family)
Genes are placed on KEGG's reference pathway by orthology. The organism may not use every step.

Interactions and regulation (reference wiring, genes placed by orthology)
* 107422363 [RAD50] binds 107430483 [MRE11].
* 107422363 [RAD50] is linked to 107415696 [NBN] (relation type not given).
* 107419791 [BRIP1] binds 107421117 [TOPBP1]/107426340 [TOPBP1].
* 107420052 [BABAM] binds 107420408 [BRE] and 107405760 [BRCC3].
* 107431037 [BRCA2] binds 107405696 [SHFM1].

Genes
* 107418887: single-stranded DNA-binding protein, mitochondrial [K03111]
* 107423319: DNA repair protein RecA homolog 1, chloroplastic [K03553]
* 107424073: DNA repair protein RecA homolog 3, mitochondrial [K03553]
* 107432257: DNA polymerase I A, chloroplastic/mitochondrial isoform X2 [K02335; EC 2.7.7.7]
* 107422363: DNA repair protein RAD50 [K10866; EC 3.6.-.-]
* 107430483: double-strand break repair protein MRE11 isoform X1 [K10865]
* 107415696: nibrin homolog isoform X1 [K10867]
* 107418355: serine/threonine-protein kinase ATM [K04728; EC 2.7.11.1]
* 107405888: protein BREAST CANCER SUSCEPTIBILITY 1 homolog [K10683]
* 107425804: BRCA1-associated RING domain protein 1 isoform X2 [K10683]
* 107419791: uncharacterized protein LOC107419791 [K15362; EC 5.6.2.3]
* 107421117: uncharacterized protein LOC107421117 isoform X3 [K10728]
* 107426340: BRCT domain-containing protein At4g02110 [K10728]
* 107420052: uncharacterized protein LOC107420052 [K20776]
* 107420408: uncharacterized protein LOC107420408 [K12173]
* 107405760: uncharacterized protein LOC107405760 [K11864; EC 3.4.19.-]
* 107431037: protein BREAST CANCER SUSCEPTIBILITY 2 homolog [K08775]
* 107405696: protein DSS1 HOMOLOG ON CHROMOSOME V-like [K10881]
* 107409151: replication protein
* 107431005: replication protein
* 125422282: replication protein
* 107412239: replication protein
* 107420782: replication protein
* 107434165: replication protein [K10740]
* 107423821: DNA repair protein RAD51 homolog [K04482]
* 107411290: DNA repair protein RAD51 homolog 2 isoform X1 [K10869]
* 107423609: DNA repair protein RAD51 homolog 3 isoform X1 [K10870]
* 107427161: DNA repair protein XRCC2 homolog isoform X1 [K10879]
* 107410457: DNA repair protein XRCC3 homolog [K10880]
* 107413945: SNF2 domain-containing protein CLASSY 1 [K10875; EC 5.6.2.-]
* 107426814: protein CHROMATIN REMODELING 35 isoform X1 [K10875; EC 5.6.2.-]
* 107427069: protein CHROMATIN REMODELING 25 [K10875; EC 5.6.2.-]
* 107409097: DNA polymerase delta catalytic subunit isoform X1 [K02327; EC 2.7.7.7]
* 107432337: DNA polymerase delta small subunit isoform X1 [K02328]
* 107403900: uncharacterized protein LOC107403900 [K03504]
* 107404725: uncharacterized protein LOC107404725 [K03505]
* 107415180: ATP-dependent DNA helicase Q-like 4A isoform X1 [K10901; EC 5.6.2.4]
* 107423914: ATP-dependent DNA helicase Q-like 3 [K10901; EC 5.6.2.4]
* 107407342: DNA topoisomerase 3-alpha [K03165; EC 5.6.2.1]
* 107422201: DNA topoisomerase 3-beta isoform X1 [K03165; EC 5.6.2.1]
* 107417792: crossover junction endonuclease MUS81 isoform X1 [K08991; EC 3.1.22.-]
* 107421776: crossover junction endonuclease EME1B isoform X1 [K10882; EC 3.1.22.-]

The pathway described above: Homologous recombination - Ziziphus jujuba (Chinese jujube)
KEGG pathway zju03440
Class: Genetic Information Processing > Replication and repair
